RNA biosynthesis > RNA polymerase II-dependent transcription > transcription elongation > ELONGATOR transcription elongation complex > component ELP4
Setaria viridis, MapMan bin assignment (PLAZA 5.0)

Identifier: 15.3.5.2.4
Parent bin: RNA biosynthesis > RNA polymerase II-dependent transcription > transcription elongation > ELONGATOR transcription elongation complex

Genes assigned to this bin (2):
- LOC117851779 (elongator complex protein 4)
- LOC117837704 (elongator complex protein 4)
